A KEGG organism pathway
Organism: Verticillium dahliae (Eukaryotes > Fungi > Ascomycetes > Sordariomycetes)
The steps and any description are KEGG's general ones. This genome's genes are matched to them by orthology.

Reactions:
(3S)-3-Hydroxyadipyl-CoA => 3-Oxoadipyl-CoA. (3S)-3-Hydroxyadipyl-CoA + NAD+ <=> 3-Oxoadipyl-CoA + NADH + H+ (R06941, EC 1.1.1.157). Catalysed by 3-hydroxybutyryl-CoA dehydrogenase: VDAG_08517.
Phenylpyruvate <=> L-Phenylalanine. L-Phenylalanine + 2-Oxoglutarate <=> Phenylpyruvate + L-Glutamate (R00694, EC 2.6.1.1, 2.6.1.5, 2.6.1.57, 2.6.1.9). Catalysed by histidinol-phosphate aminotransferase: VDAG_00599; aromatic amino acid aminotransferase I / 2-aminoadipate transaminase: VDAG_04481; aspartate aminotransferase, cytoplasmic: VDAG_10169; aspartate aminotransferase, mitochondrial: VDAG_01258.
Phenylpyruvate => 2-Hydroxyphenylacetate. Phenylpyruvate + Oxygen <=> 2-Hydroxyphenylacetate + CO2 (R01372, EC 1.13.11.27). Catalysed by 4-hydroxyphenylpyruvate dioxygenase: VDAG_03922.
L-Phenylalanine => Phenylpyruvate. L-Phenylalanine + H2O + Oxygen <=> Phenylpyruvate + Ammonia + Hydrogen peroxide (R00689, EC 1.4.3.2). Catalysed by L-amino-acid oxidase: VDAG_02063, VDAG_06185.
2-Phenylacetamide => Phenylacetic acid. 2-Phenylacetamide + H2O <=> Phenylacetic acid + Ammonia (R02540, EC 3.5.1.4). Catalysed by amidase: VDAG_02553, VDAG_03891, VDAG_07646, VDAG_08737, VDAG_09707.
L-Phenylalanine => trans-Cinnamate. L-Phenylalanine <=> trans-Cinnamate + Ammonia (R00697, EC 4.3.1.24). Catalysed by phenylalanine ammonia-lyase: VDAG_05831, VDAG_10058.
L-Phenylalanine => 2-Phenylacetamide. L-Phenylalanine + Oxygen <=> 2-Phenylacetamide + CO2 (R00698, EC 1.11.1.21). Catalysed by catalase-peroxidase: VDAG_02834, VDAG_04826.
Phenethylamine <=> Phenylacetaldehyde. Phenethylamine + Oxygen + H2O <=> Phenylacetaldehyde + Ammonia + Hydrogen peroxide (R02613, EC 1.4.3.21, 1.4.3.4). Catalysed by monoamine oxidase: VDAG_07251; primary-amine oxidase: VDAG_02821, VDAG_03348, VDAG_06374, VDAG_07314, VDAG_07369, VDAG_08551.

Other genes on the map:
VDAG_04671: amine oxidase
VDAG_10386: glutamyl-tRNA(Gln) amidotransferase subunit

The pathway described above: Phenylalanine metabolism - Verticillium dahliae
KEGG pathway vda00360
Class: Metabolism > Amino acid metabolism
